A KEGG organism pathway
Organism: Bombilactobacillus folatiphilus (Prokaryotes > Bacteria > Bacilli > Bombilactobacillus)
Genes are placed on KEGG's reference pathway by orthology. The organism may not use every step.
Only part of this genome's gene assignments is listed here.

[Genes]
rpoD (MOO45_04630): RNA polymerase primary sigma factor [K03086]
rpoD (MOO45_04635): RNA polymerase primary sigma factor [K03086]
rpoN (MOO45_00810): RNA polymerase sigma-54 factor [K03092]

Name of this pathway: Flagellar assembly - Bombilactobacillus folatiphilus
KEGG pathway bfp02040
Class: Cellular Processes > Cell motility
